Pathway: Ribosome - Komagataeibacter saccharivorans
KEGG pathway ksc03010
Organism: Komagataeibacter saccharivorans (Prokaryotes > Bacteria > Alphaproteobacteria > Komagataeibacter)
Derived from the reference map by orthology, which does not show that the pathway is active here.
Class: Genetic Information Processing > Translation

Genes:
  rplA (CD178_01821): large subunit ribosomal protein L1 [K02863]
  rplJ (CD178_01822): large subunit ribosomal protein L10 [K02864]
  rplK (CD178_01820): large subunit ribosomal protein L11 [K02867]
  rplM (CD178_00795): large subunit ribosomal protein L13 [K02871]
  rplN (CD178_01840): large subunit ribosomal protein L14 [K02874]
  rplO (CD178_01849): large subunit ribosomal protein L15 [K02876]
  rplP (CD178_01837): large subunit ribosomal protein L16 [K02878]
  rplQ (CD178_01855): large subunit ribosomal protein L17 [K02879]
  rplR (CD178_01846): large subunit ribosomal protein L18 [K02881]
  rplS (CD178_01970): large subunit ribosomal protein L19 [K02884]
  rplB (CD178_01833): large subunit ribosomal protein L2 [K02886]
  rplT (CD178_02302): large subunit ribosomal protein L20 [K02887]
  rplU (CD178_02151): large subunit ribosomal protein L21 [K02888]
  rplV (CD178_01835): large subunit ribosomal protein L22 [K02890]
  rplW (CD178_01832): large subunit ribosomal protein L23 [K02892]
  rplX (CD178_01841): large subunit ribosomal protein L24 [K02895]
  rplY (CD178_00738): large subunit ribosomal protein L25 [K02897]
  rpmA (CD178_02150): large subunit ribosomal protein L27 [K02899]
  rpmB (CD178_01993): large subunit ribosomal protein L28 [K02902]
  rpmC (CD178_01838): large subunit ribosomal protein L29 [K02904]
  rplC (CD178_01830): large subunit ribosomal protein L3 [K02906]
  rpmD (CD178_01848): large subunit ribosomal protein L30 [K02907]
  rpmE (CD178_00356): large subunit ribosomal protein L31 [K02909]
  rpmF (CD178_01982): large subunit ribosomal protein L32 [K02911]
  rpmG (CD178_02366): large subunit ribosomal protein L33 [K02913]
  rpmI (CD178_02301): large subunit ribosomal protein L35 [K02916]
  ykgO (CD178_00821): large subunit ribosomal protein L36 [K02919]
  rplD (CD178_01831): large subunit ribosomal protein L4 [K02926]
  rplE (CD178_01842): large subunit ribosomal protein L5 [K02931]
  rplF (CD178_01845): large subunit ribosomal protein L6 [K02933]
  rplL (CD178_01823): large subunit ribosomal protein L7/L12 [K02935]
  rplI (CD178_01897): large subunit ribosomal protein L9 [K02939]
  rpsA (CD178_01788): small subunit ribosomal protein S1 [K02945]
  rpsJ (CD178_01829): small subunit ribosomal protein S10 [K02946]
  rpsK (CD178_01853): small subunit ribosomal protein S11 [K02948]
  rpsL (CD178_01826): small subunit ribosomal protein S12 [K02950]
  rpsM (CD178_01852): small subunit ribosomal protein S13 [K02952]
  rpsN (CD178_01843): small subunit ribosomal protein S14 [K02954]
  rpsO (CD178_00999): small subunit ribosomal protein S15 [K02956]
  rpsP (CD178_01967): small subunit ribosomal protein S16 [K02959]
  rpsQ (CD178_01839): small subunit ribosomal protein S17 [K02961]
  rpsR (CD178_01896): small subunit ribosomal protein S18 [K02963]
  rpsS (CD178_01834): small subunit ribosomal protein S19 [K02965]
  rpsB (CD178_02340): small subunit ribosomal protein S2 [K02967]
  rpsT (CD178_00195): small subunit ribosomal protein S20 [K02968]
  rpsU (CD178_01978): small subunit ribosomal protein S21 [K02970]
  rpsC (CD178_01836): small subunit ribosomal protein S3 [K02982]
  rpsD (CD178_00536): small subunit ribosomal protein S4 [K02986]
  rpsE (CD178_01847): small subunit ribosomal protein S5 [K02988]
  rpsF (CD178_01895): small subunit ribosomal protein S6 [K02990]
  rpsG (CD178_01827): small subunit ribosomal protein S7 [K02992]
  rpsH (CD178_01844): small subunit ribosomal protein S8 [K02994]
  rpsI (CD178_00794): small subunit ribosomal protein S9 [K02996]
